Pathway: Carbon fixation pathways in prokaryotes - Variovorax xiamenensis
KEGG pathway vaw00720
Organism: Variovorax xiamenensis (Prokaryotes > Bacteria > Betaproteobacteria > Variovorax)
Derived from the reference map by orthology, which does not show that the pathway is active here.
Only part of this genome's gene assignments is listed here.
Class: Metabolism > Energy metabolism

Carbon fixation is an important pathway for autotrophs living in various environments. Plants and cyanobacteria fix CO2 as organic compounds using solar energy mainly by the reductive pentose phosphate cycle (also called Calvin cycle, Calvin-Benson cycle, or Calvin-Benson-Bassham cycle). There are, at least, five additional carbon fixation pathways known to exist in autotrophic bacteria and archaea, which differ in reducing compounds, energy source, and oxygen sensitivity of enzymes. (i) The reductive citric acid cycle (Arnon-Buchanan cycle) is found in microaerophiles and anaerobes, such as green sulfur bacteria. In one complete turn of this cycle, four molecules of CO2 are fixed by the enzymes that are sensitive to oxygen, resulting in the production of one molecule of oxaloacetate, which is itself an intermediate of the cycle. (ii) The reductive acetyl-CoA pathway (Wood-Ljungdahl pathway) is found in strictly anaerobic bacteria and archaea (Proteobacteria, Planctomycetes, Spirochaetes, and Euryarchaeota), some of which are methane-forming. A bifunctional enzyme, carbon monoxide dehydrogenase/acetyl-CoA synthase, catalyzes the reactions from CO2 to CO and from CO2 to a methyl group, and then to generate acetyl-CoA. (iii) The 3-hydroxypropionate bicycle is found in some green non-sulphur bacteria of the family Chloroflexaceae. In one complete turn of this bicycle, three molecules of bicarbonate are converted into one molecule of pyruvate. In addition, this bicycle provides the secondary benefit of useful intermediates for biosynthesis: acetyl-CoA, glyoxylate, and succinyl-CoA. (iv) The hydroxypropionate-hydroxybutyrate cycle is found in aerobic Crenarchaeota, Acidianus, Metallosphaera, and Sulfolobales. Some of the intermediates and the carboxylation reactions are the same as in the 3-hydroxypropionate bicycle. One complete turn of this cycle generates two molecules of acetyl-CoA, one of which is reutilized in the the cycle and the other is removed for cell material biosynthesis. (v) The dicarboxylate-hydroxybutyrate cycle was named after its intermediates: succinate (a kind of dicarboxylate) and hydroxybutyrate. This cycle has been found only in Ignicoccus hospitals, a strictly anaerobic hyperthermophilic archaea. Recent genome study suggests that this cycle may exist in Desulfurococcales (to which Ignicoccus belongs) and Thermoproteales (a taxon close to the origin of archaea). The first half of the cycle, from acetyl-CoA to succinate-CoA, corresponds to the reductive citric acid cycle and the latter half of the cycle, from succinate-CoA to two molecules of acetyl-CoA, corresponds to the hydroxypropionate-hydroxybutyrate cycle.

## Reactions
Acetyl-CoA => Malonyl-CoA. ATP + Acetyl-CoA + HCO3- <=> ADP + Orthophosphate + Malonyl-CoA (R00742, EC 6.4.1.2). Catalysed by acetyl-CoA carboxylase carboxyl transferase subunit beta: accD (SFB74_08770).
(R)-Methylmalonyl-CoA <=> Succinyl-CoA (R00833, EC 5.4.99.2). Catalysed by methylmalonyl-CoA mutase: scpA (SFB74_13575).
Succinate <=> Fumarate. Quinone + Succinate <=> Hydroquinone + Fumarate (R02164, EC 1.3.5.1). Catalysed by succinate dehydrogenase flavoprotein subunit: sdhA (SFB74_08855); succinate dehydrogenase membrane anchor subunit: sdhD (SFB74_08860).
Fumarate <=> (S)-Malate. (S)-Malate <=> Fumarate + H2O (R01082, EC 4.2.1.2). Catalysed by fumarate hydratase, class II: fumC (SFB74_18250).
Acetoacetyl-CoA => Acetyl-CoA. 2 Acetyl-CoA <=> CoA + Acetoacetyl-CoA (R00238, EC 2.3.1.9). Catalysed by acetyl-CoA C-acetyltransferase: SFB74_21270.
Phosphoenolpyruvate => Oxaloacetate. Orthophosphate + Oxaloacetate <=> H2O + Phosphoenolpyruvate + CO2 (R00345, EC 4.1.1.31). Catalysed by phosphoenolpyruvate carboxylase: ppc (SFB74_08545).
Succinate => Succinyl-CoA. ATP + Succinate + CoA <=> ADP + Orthophosphate + Succinyl-CoA (R00405, EC 6.2.1.5). Catalysed by succinyl-CoA synthetase alpha subunit: sucD (SFB74_28380), sucD (SFB74_32420); succinyl-CoA synthetase beta subunit: sucC (SFB74_28385), sucC (SFB74_32425).
10-Formyltetrahydrofolate => 5,10-Methenyltetrahydrofolate. 5,10-Methenyltetrahydrofolate + H2O <=> 10-Formyltetrahydrofolate + H+ (R01655, EC 3.5.4.9). Catalysed by methylenetetrahydrofolate dehydrogenase (NADP+) / methenyltetrahydrofolate cyclohydrolase: folD (SFB74_13750).
5,10-Methenyltetrahydrofolate => 5,10-Methylenetetrahydrofolate. 5,10-Methylenetetrahydrofolate + NADP+ <=> 5,10-Methenyltetrahydrofolate + NADPH (R01220, EC 1.5.1.5). Catalysed by methylenetetrahydrofolate dehydrogenase (NADP+) / methenyltetrahydrofolate cyclohydrolase: folD.
5,10-Methylenetetrahydrofolate => 5-Methyltetrahydrofolate. 5-Methyltetrahydrofolate + NAD+ <=> 5,10-Methylenetetrahydrofolate + NADH + H+ (R07168, EC 1.5.1.54). Catalysed by methylenetetrahydrofolate reductase (NADH): metF (SFB74_29090).
Acetyl-CoA <=> Acetyl phosphate. Acetyl-CoA + Orthophosphate <=> CoA + Acetyl phosphate (R00230, EC 2.3.1.8). Catalysed by phosphate acetyltransferase: SFB74_22815.
Acetate => Acetyl-CoA. ATP + Acetate + CoA <=> AMP + Diphosphate + Acetyl-CoA (R00235, EC 6.2.1.1). Catalysed by acetyl-CoA synthetase: acs (SFB74_18230).

## Modules complete in this genome
Phosphate acetyltransferase-acetate kinase pathway, acetyl-CoA => acetate (M00579)
